Wnt signaling pathway - Apis cerana (Asiatic honeybee)
KEGG pathway acer04310
Organism: Apis cerana (Asiatic honeybee) (Eukaryotes > Animals > Insects > Hymenoptera)
Derived from the reference map by orthology, which does not show that the pathway is active here.
Class: Environmental Information Processing > Signal transduction

## Interactions and regulation (reference wiring, genes placed by orthology)
Key: -> activation, -| inhibition, => induced expression, =| repressed expression, --- binding, -+- dissociation, ..> indirect effect, -/- lost interaction, ... state change.
por -> Wnt10 group (Wnt10, wg, 108001794 [WNT4], 107994761 [WNT5], 107993075 [WNT6], 108001371 [WNT7], 107997859 [WNT11])
Wnt10 group -> fz2/fz; arr
arr --- fz2/fz
fz2/fz ..> dsh
dsh -| 108000569 [GSK3B]
dsh --- CkIIalpha/CkIIbeta
108000569 [GSK3B] -| arm (phosphorylation)
Notum -| Wnt10 group
Pka-C1/108002429 [PKA] --- Psn
Pka-C1/108002429 [PKA] -| 108000569 [GSK3B]
Pka-C1/108002429 [PKA] phosphorylates arm
Psn -> arm
108000939 [CSNK1A] --- Axn; arm
Axn --- dsh; 108000569 [GSK3B]; 107995316 [APC]; arm
107995316 [APC] --- arm; dsh
108001395 [MAP3K7] phosphorylates nmo
Sirt1 -| arm
pont --- arm
shf -| Wnt10 group
107993395 [BAMBI] -> arr; fz2/fz (binding/association)
107993395 [BAMBI] -> dsh
107999872 [APCDD1] -| Wnt10 group; arr
nkd -> dsh
nkd -| dsh
dsh ..> Rac1/107994640 [RAC1]/107999108 [RAC1]
dsh --- Vang; 108001804 [PRICKLE]
108001804 [PRICKLE] --- Vang
Rac1/107994640 [RAC1]/107999108 [RAC1] -> bsk/107992510 [JNK]
107995316 [APC] --- SkpA
SkpA --- 108001479 [TBL1]
108001479 [TBL1] --- 107995316 [APC]
108001479 [TBL1] ubiquitinates arm
108002850 [SIAH1] --- 107997027 [CACYBP]; arm
107997027 [CACYBP] --- SkpA
slmb ubiquitinates arm
slmb --- SkpA
SkpA --- Cul1
Cul1 --- Roc1a
Rho1 ..> bsk/107992510 [JNK]
Rho1 -+- DAAM
DAAM --- dsh
107997859 [WNT11] -> fz2/fz
fz2/fz --- dlp; Ror/107994970 [ROR1]; dnt/107997012 [RYK]
107994761 [WNT5] -> fz2/fz
fz2/fz ..> Plc21C/108002373 [PLCB]/107995208 [PLCB]
Plc21C/108002373 [PLCB]/107995208 [PLCB] is linked to CaMKII, 107995923 [PPP3R] and Pkc53E/107994517 [PRKCA] via Calcium cation

## Genes
por (108003503): protein-serine O-palmitoleoyltransferase porcupine isoform X1 [K00181; EC 2.3.1.250]
wg (107993076): protein Wnt-1 isoform X1 [K03209]
108001794: protein Wnt-1-like isoform X1 [K00408]
107994761: protein Wnt-5b-like isoform X1 [K00444]
107993075: protein Wnt-6-like [K00445]
108001371: protein Wnt-2-like isoform X1 [K00572]
Wnt10 (107993074): protein Wnt-10b-like isoform X2 [K01357]
107997859: protein Wnt-11b-like isoform X1 [K01384]
Notum (108002181): palmitoleoyl-protein carboxylesterase NOTUM [K19882; EC 3.1.1.98]
shf (107994343): protein shifted isoform X1 [K01691]
dally (108003317): division abnormally delayed protein [K02306]
rk (107998893): lutropin-choriogonadotropic hormone receptor isoform X1 [K08399]
fz (108001894): frizzled-2 [K02432]
fz2 (107993049): LOW QUALITY PROTEIN: frizzled-2 [K02375]
arr (107999933): low-density lipoprotein receptor-related protein 6 isoform X1 [K03068]
107993395: BMP and activin membrane-bound inhibitor homolog isoform X1 [K10162]
107999872: uncharacterized protein LOC107999872 [K25812]
dsh (107996198): segment polarity protein dishevelled homolog DVL-3 isoform X1 [K02353]
CkIIalpha (107994857): casein kinase II subunit alpha isoform X1 [K03097; EC 2.7.11.1]
CkIIbeta (107997055): casein kinase II subunit beta isoform X1 [K03115]
nkd (107997707): protein naked cuticle homolog 2-like [K03213]
108000569: glycogen synthase kinase-3 beta-like isoform X8 [K03083; EC 2.7.11.26]
arm (108002665): armadillo segment polarity protein isoform X3 [K02105]
Axn (107997756): axin-2 isoform X1 [K02157]
107995316: uncharacterized protein LOC107995316 isoform X1 [K02085]
108000939: casein kinase I [K08957; EC 2.7.11.1]
Cby (107999866): protein chibby homolog 1 [K23402]
108002310: colorectal mutant cancer protein isoform X2 [K26734]
Sirt1 (108000803): NAD-dependent protein deacetylase sirtuin-1 isoform X1 [K11411; EC 2.3.1.286]
CtBP (108003826): C-terminal-binding protein isoform X2 [K04496; EC 1.1.1.428]
107993806: protein groucho-like isoform X1 [K04497]
107993787: protein groucho [K04497]
gro (108001345): protein groucho [K04497]
p120ctn (107995857): catenin delta-2 isoform X1 [K23491]
108002843: histone acetyltransferase p300 isoform X2 [K04498; EC 2.3.1.48]
pont (107996457): ruvB-like 1 [K04499; EC 5.6.2.4]
Med (108002511): mothers against decapentaplegic homolog 4 isoform X1 [K04501]
Smox (108004338): mothers against decapentaplegic homolog 3 isoform X1 [K23605]
108001395: mitogen-activated protein kinase kinase kinase 7 [K04427; EC 2.7.11.25]
nmo (107997257): serine/threonine-protein kinase NLK isoform X1 [K04468; EC 2.7.11.24]
Myc (108002348): uncharacterized protein LOC108002348 isoform X1 [K04377]
Jra (107997545): transcription factor AP-1 [K04448]
kay (107997622): transcription factor kayak isoform X1 [K04502]
CycD (107995343): G1/S-specific cyclin-D2 [K10151]
Psn (107997615): presenilin homolog [K04505; EC 3.4.23.-]
108002429: cAMP-dependent protein kinase catalytic subunit 1-like [K04345; EC 2.7.11.11]
Pka-C1 (107997548): cAMP-dependent protein kinase catalytic subunit 1 [K04345; EC 2.7.11.11]
108002850: E3 ubiquitin-protein ligase Siah1 [K04506; EC 2.3.2.27]
107997027: calcyclin-binding protein [K04507]
SkpA (108002799): S-phase kinase-associated protein 1 isoform X1 [K03094]
108001479: F-box-like/WD repeat-containing protein TBL1XR1 [K04508]
slmb (107996315): beta-TrCP isoform X1 [K03362]
Cul1 (107999909): cullin-1 [K03347]
Roc1a (107996873): RING-box protein 1A [K03868; EC 2.3.2.32]
dlp (108003653): glypican-4 isoform X1 [K08110]
107994970: muscle, skeletal receptor tyrosine protein kinase-like isoform X1 [K05122; EC 2.7.10.1]
Ror (108000938): tyrosine-protein kinase transmembrane receptor Ror isoform X1 [K05122; EC 2.7.10.1]
107997012: tyrosine-protein kinase RYK-like [K05128; EC 2.7.10.1]
dnt (108001453): tyrosine-protein kinase Dnt [K05128; EC 2.7.10.1]
Vang (107996695): vang-like protein 1 [K04510]
108001804: protein prickle-like isoform X1 [K04511]
DAAM (108004272): disheveled-associated activator of morphogenesis 1 isoform X1 [K04512]
Rho1 (107994629): ras-like GTP-binding protein Rho1 isoform X1 [K04513]
107994640: ras-related C3 botulinum toxin substrate 1 [K04392]
Rac1 (107995080): ras-related protein Rac1 [K04392]
107999108: ras-like GTP-binding protein RhoL [K04392]
107992510: stress-activated protein kinase JNK-like [K04440; EC 2.7.11.24]
bsk (107997013): stress-activated protein kinase JNK isoform X2 [K04440; EC 2.7.11.24]
Plc21C (108001978): 1-phosphatidylinositol 4,5-bisphosphate phosphodiesterase classes I and II isoform X1 [K05858; EC 3.1.4.11]
108002373: 1-phosphatidylinositol 4,5-bisphosphate phosphodiesterase [K05858; EC 3.1.4.11]
107995208: 1-phosphatidylinositol 4,5-bisphosphate phosphodiesterase [K05858; EC 3.1.4.11]
CaMKII (108003363): calcium/calmodulin-dependent protein kinase type II alpha chain [K04515; EC 2.7.11.17]
107995923: calcineurin subunit B type 2 [K06268]
107994517: protein kinase C, brain isozyme-like isoform X1 [K02677; EC 2.7.11.13]
Pkc53E (107995382): protein kinase C, brain isozyme isoform X1 [K02677; EC 2.7.11.13]
